Glycerophospholipid metabolism in Halomonas alimentaria

Class: Membrane lipid metabolism. Proteins placed by automatic annotation (unreviewed entries).

Member: glycerol-3-phosphate dehydrogenase [NAD(P)(+)] (EC 1.1.1.94); glycerol-3-phosphate dehydrogenase (NAD(+)) (EC 1.1.1.8). Genes: gpsA (GRB96_07125, A0A7X4W609)
  sn-glycerol 3-phosphate + NAD(+) = dihydroxyacetone phosphate + NADH + H(+) [RHEA:11092]
  sn-glycerol 3-phosphate + NADP(+) = dihydroxyacetone phosphate + NADPH + H(+) [RHEA:11096]
